Pyrimidine metabolism - Desulfofustis limnaeus
KEGG pathway dlm00240
Organism: Desulfofustis limnaeus (Prokaryotes > Bacteria > Thermodesulfobacteriota > Desulfofustis)
Projected from a reference pathway through KEGG orthologs, so not all of it need apply to this organism.
Class: Metabolism > Nucleotide metabolism

Pyrimidine ribonucleotide biosynthesis, UMP => UDP/UTP,CDP/CTP (module M00052, complete in this genome)
Step 1: UMP <=> UDP. ATP + UMP <=> ADP + UDP (R00158, EC 2.7.4.22). Catalysed by uridylate kinase: pyrH (DPPLL_05270).
Step 2: UDP <=> UTP. ATP + UDP <=> ADP + UTP (R00156, EC 2.7.4.6). Catalysed by nucleoside-diphosphate kinase: ndk (DPPLL_15260).
Step 3: UTP => CTP. ATP + UTP + Ammonia <=> ADP + Orthophosphate + CTP (R00571, EC 6.3.4.2). Catalysed by CTP synthase: pyrG (DPPLL_34290). Alternatively: ATP + UTP + L-Glutamine + H2O <=> ADP + Orthophosphate + CTP + L-Glutamate (R00573, EC 6.3.4.2). Catalysed by CTP synthase: pyrG.
Step 4: CTP <=> CDP. ATP + CDP <=> ADP + CTP (R00570, EC 2.7.4.6). Catalysed by nucleoside-diphosphate kinase: ndk.

De novo pyrimidine biosynthesis, glutamine (+ PRPP) => UMP (module M00051, partly present)
Step 1: L-Glutamine => Carbamoyl phosphate. 2 ATP + L-Glutamine + HCO3- + H2O <=> 2 ADP + Orthophosphate + L-Glutamate + Carbamoyl phosphate (R00575, EC 6.3.5.5). Catalysed by carbamoyl-phosphate synthase large subunit: DPPLL_04030, carB (DPPLL_24230); carbamoyl-phosphate synthase small subunit: carA (DPPLL_24220).
Step 2: Carbamoyl phosphate => N-Carbamoyl-L-aspartate. Carbamoyl phosphate + L-Aspartate <=> Orthophosphate + N-Carbamoyl-L-aspartate (R01397, EC 2.1.3.2). Catalysed by aspartate carbamoyltransferase catalytic subunit: pyrB (DPPLL_29340).
Step 3: N-Carbamoyl-L-aspartate <=> (S)-Dihydroorotate. (S)-Dihydroorotate + H2O <=> N-Carbamoyl-L-aspartate (R01993, EC 3.5.2.3). Catalysed by dihydroorotase: pyrC (DPPLL_29330).
Step 4: (S)-Dihydroorotate <=> Orotate. (S)-Dihydroorotate + Fumarate <=> Orotate + Succinate (R01867, EC 1.3.98.1). Catalysed by dihydroorotate dehydrogenase (fumarate): DPPLL_37520. Alternatively: (S)-Dihydroorotate + NAD+ <=> Orotate + H+ + NADH (R01869, EC 1.3.1.14). Catalysed by dihydroorotate dehydrogenase electron transfer subunit: pyrK (DPPLL_23920); dihydroorotate dehydrogenase (NAD+) catalytic subunit: pyrD (DPPLL_23910).
Step 5: Orotate + 5-Phospho-alpha-D-ribose 1-diphosphate <=> Orotidine 5'-phosphate. Orotidine 5'-phosphate + Diphosphate <=> Orotate + 5-Phospho-alpha-D-ribose 1-diphosphate (R01870, EC 2.4.2.10). Catalysed by orotate phosphoribosyltransferase: pyrE (DPPLL_11930).
Step 6: Orotidine 5'-phosphate => UMP. Orotidine 5'-phosphate <=> UMP + CO2 (R00965, EC 4.1.1.23). Catalysed by orotidine-5'-phosphate decarboxylase: pyrF (DPPLL_34140).

Pyrimidine deoxyribonucleotide biosynthesis, UDP => dTTP (module M00938, partly present)
Step 1: UDP => dUDP. dUDP + Thioredoxin disulfide + H2O <=> Thioredoxin + UDP (R02018, EC 1.17.4.1). Catalysed by ribonucleoside-diphosphate reductase alpha chain: nrdJ (DPPLL_10350).
Step 2: dUDP <=> dUTP. ATP + dUDP <=> ADP + dUTP (R02331, EC 2.7.4.6). Catalysed by nucleoside-diphosphate kinase: ndk.
Step 3: dUTP => dUMP. dUTP + H2O <=> dUMP + Diphosphate (R02100, EC 3.6.1.23). Catalysed by dUTP diphosphatase: dut (DPPLL_21490).
Step 4: dUMP => dTMP. Reaction R02101 or R06613. No gene is listed for this step.
Step 5: dTMP => dTDP. ATP + dTMP <=> ADP + dTDP (R02094, EC 2.7.4.9). Catalysed by dTMP kinase: DPPLL_10580.
Step 6: dTDP <=> dTTP. ATP + dTDP <=> ADP + dTTP (R02093, EC 2.7.4.6). Catalysed by nucleoside-diphosphate kinase: ndk.

Deoxyribonucleotide biosynthesis, ADP/GDP/CDP/UDP => dATP/dGTP/dCTP/dUTP (module M00053, partly present)
Step 1: ADP => dADP. dADP + Thioredoxin disulfide + H2O <=> Thioredoxin + ADP (R02017, EC 1.17.4.1). Catalysed by ribonucleoside-diphosphate reductase alpha chain: nrdJ.
Step 2: dADP => dATP. ATP + dADP <=> ADP + dATP (R01137, EC 2.7.4.6). Catalysed by nucleoside-diphosphate kinase: ndk.
Step 3: New starting compound: GDP => dGDP. dGDP + Thioredoxin disulfide + H2O <=> GDP + Thioredoxin (R02019, EC 1.17.4.1). Catalysed by ribonucleoside-diphosphate reductase alpha chain: nrdJ.
Step 4: dGDP => dGTP. ATP + dGDP <=> ADP + dGTP (R01857, EC 2.7.4.6). Catalysed by nucleoside-diphosphate kinase: ndk.
Step 5: New starting compound: CDP => dCDP. dCDP + Thioredoxin disulfide + H2O <=> Thioredoxin + CDP (R02024, EC 1.17.4.1). Catalysed by ribonucleoside-diphosphate reductase alpha chain: nrdJ.
Step 6: dCDP <=> dCTP. ATP + dCDP <=> ADP + dCTP (R02326, EC 2.7.4.6). Catalysed by nucleoside-diphosphate kinase: ndk.
Step 7: New starting compound: UDP => dUDP. Reaction R02018 (nrdJ), as in step 1 of module M00938.
Step 8: dUDP <=> dUTP. Reaction R02331 (ndk), as in step 2 of module M00938.

Further reactions
- Uracil => UMP. UMP + Diphosphate <=> Uracil + 5-Phospho-alpha-D-ribose 1-diphosphate (R00966, EC 2.4.2.9). Catalysed by uracil phosphoribosyltransferase: upp (DPPLL_31550); pyrimidine operon attenuation protein / uracil phosphoribosyltransferase: pyrR (DPPLL_17850).
- UMP => Uridine. UMP + H2O <=> Uridine + Orthophosphate (R00963, EC 3.1.3.5). Catalysed by 5'/3'-nucleotidase: surE (DPPLL_34110).
- dUMP => dUDP. ATP + dUMP <=> ADP + dUDP (R02098, EC 2.7.4.9). Catalysed by dTMP kinase: DPPLL_10580.
- dUMP => Deoxyuridine. dUMP + H2O <=> Deoxyuridine + Orthophosphate (R02102, EC 3.1.3.5). Catalysed by 5'/3'-nucleotidase: surE.
- dTMP => Thymidine. dTMP + H2O <=> Thymidine + Orthophosphate (R01569, EC 3.1.3.5). Catalysed by 5'/3'-nucleotidase: surE.
- dTTP => dTMP. dTTP + H2O <=> dTMP + Diphosphate (R11323, EC 3.6.1.-). Catalysed by nucleoside triphosphate pyrophosphatase: DPPLL_21800.
- UTP => UMP. UTP + H2O <=> UMP + Diphosphate (R00662, EC 3.6.1.-). Catalysed by nucleoside triphosphate pyrophosphatase: DPPLL_21800.
- CTP => CMP. CTP + H2O <=> CMP + Diphosphate (R00515, EC 3.6.1.-). Catalysed by nucleoside triphosphate pyrophosphatase: DPPLL_21800.
- CMP => Cytidine. CMP + H2O <=> Cytidine + Orthophosphate (R00511, EC 3.1.3.5). Catalysed by 5'/3'-nucleotidase: surE.
- CMP <=> CDP. ATP + CMP <=> ADP + CDP (R00512, EC 2.7.4.25). Catalysed by CMP/dCMP kinase: cmk (DPPLL_34410).
- dCMP => dUMP. dCMP + H2O <=> dUMP + Ammonia (R01663, EC 3.5.4.12). Catalysed by dCMP deaminase: DPPLL_15940.
- dCMP => Deoxycytidine. dCMP + H2O <=> Deoxycytidine + Orthophosphate (R01664, EC 3.1.3.5). Catalysed by 5'/3'-nucleotidase: surE.
- dCMP <=> dCDP. ATP + dCMP <=> ADP + dCDP (R01665, EC 2.7.4.25). Catalysed by CMP/dCMP kinase: cmk.
- 2'-Deoxy-5-hydroxymethylcytidine-5'-diphosphate => 2'-Deoxy-5-hydroxymethylcytidine-5'-triphosphate. 2'-Deoxy-5-hydroxymethylcytidine-5'-diphosphate + ATP <=> 2'-Deoxy-5-hydroxymethylcytidine-5'-triphosphate + ADP (R00139, EC 2.7.4.6). Catalysed by nucleoside-diphosphate kinase: ndk.
- 3'-UMP => Uridine. 3'-UMP + H2O <=> Uridine + Orthophosphate (R01877, EC 3.1.3.6). Catalysed by 5'/3'-nucleotidase: surE.
- 3'-CMP => Cytidine. 3'-CMP + H2O <=> Cytidine + Orthophosphate (R02370, EC 3.1.3.6). Catalysed by 5'/3'-nucleotidase: surE.

Modules complete in this genome
- Pyrimidine ribonucleotide biosynthesis, UMP => UDP/UTP,CDP/CTP (M00052)
